# Cysteine and methionine metabolism - Desulfoferula mesophila
KEGG pathway dmp00270
Organism: Desulfoferula mesophila (Prokaryotes > Bacteria > Thermodesulfobacteriota > Desulfoferula)
Derived from the reference map by orthology, which does not show that the pathway is active here.
Class: Metabolism > Amino acid metabolism

Cysteine and methionine are sulfur-containing amino acids. Cysteine is synthesized from serine through different pathways in different organism groups. In bacteria and plants, cysteine is converted from serine (via acetylserine) by transfer of hydrogen sulfide. In animals, methionine-derived homocysteine is used as sulfur source and its condensation product with serine (cystathionine) is converted to cysteine. Cysteine is metabolized to pyruvate in multiple routes. Methionine is an essential amino acid, which animals cannot synthesize. In bacteria and plants, methionine is synthesized from aspartate. S-Adenosylmethionine (SAM), synthesized from methionine and ATP, is a methyl group donor in many important transfer reactions including DNA methylation for regulation of gene expression. SAM may also be used to regenerate methionine in the methionine salvage pathway.

## Cysteine biosynthesis, serine => cysteine (module M00021, complete in this genome)
Step 1: L-Serine <=> O-Acetyl-L-serine. L-Serine + Acetyl-CoA <=> O-Acetyl-L-serine + CoA (R00586, EC 2.3.1.30). Catalysed by serine O-acetyltransferase: FAK_35330.
Step 2: O-Acetyl-L-serine + Hydrogen sulfide => L-Cysteine. O-Acetyl-L-serine + Hydrogen sulfide <=> L-Cysteine + Acetate (R00897, EC 2.5.1.47). Catalysed by cysteine synthase: cysK (FAK_35320).

## Methionine biosynthesis, aspartate => homoserine => methionine (module M00017, partly present)
Step 1: L-Aspartate => 4-Phospho-L-aspartate. ATP + L-Aspartate <=> ADP + 4-Phospho-L-aspartate (R00480, EC 2.7.2.4). Catalysed by aspartate kinase: FAK_01740.
Step 2: 4-Phospho-L-aspartate => L-Aspartate 4-semialdehyde. L-Aspartate 4-semialdehyde + Orthophosphate + NADP+ <=> 4-Phospho-L-aspartate + NADPH + H+ (R02291, EC 1.2.1.11). Catalysed by aspartate-semialdehyde dehydrogenase: asd (FAK_33230).
Step 3: L-Aspartate 4-semialdehyde <=> L-Homoserine. L-Homoserine + NAD+ <=> L-Aspartate 4-semialdehyde + NADH + H+ (R01773, EC 1.1.1.3). Catalysed by homoserine dehydrogenase: hom (FAK_25970). Alternatively: L-Homoserine + NADP+ <=> L-Aspartate 4-semialdehyde + NADPH + H+ (R01775, EC 1.1.1.3). Catalysed by homoserine dehydrogenase: hom.
Step 4: L-Homoserine <=> O-Succinyl-L-homoserine. Reaction R01777. No gene is listed for this step.
Step 5: O-Succinyl-L-homoserine => L-Cystathionine. Reaction R03260. No gene is listed for this step.
Step 6: From the product of step 3: L-Homoserine => O-Phospho-L-homoserine. Reaction R01771. No gene is listed for this step.
Step 7: O-Phospho-L-homoserine => L-Cystathionine. Reaction R13363. No gene is listed for this step.
Step 8: L-Cystathionine => L-Homocysteine. L-Cystathionine + H2O <=> L-Homocysteine + Ammonia + Pyruvate (R01286, EC 4.4.1.13). Catalysed by cysteine-S-conjugate beta-lyase: FAK_30350.
Step 9: L-Homocysteine => L-Methionine. 5-Methyltetrahydrofolate + L-Homocysteine <=> Tetrahydrofolate + L-Methionine (R00946, EC 2.1.1.13). Catalysed by 5-methyltetrahydrofolate--homocysteine methyltransferase: FAK_10200, FAK_25110, FAK_31630.

## Methionine degradation (module M00035, partly present)
Step 1: L-Methionine => S-Adenosyl-L-methionine. Orthophosphate + Diphosphate + S-Adenosyl-L-methionine <=> ATP + L-Methionine + H2O (R00177, EC 2.5.1.6). Catalysed by S-adenosylmethionine synthetase: metK (FAK_01840), metK (FAK_02050).
Step 2: S-Adenosyl-L-methionine => S-Adenosyl-L-homocysteine. Reaction R04858. No gene is listed for this step.
Step 3: S-Adenosyl-L-homocysteine => L-Homocysteine. S-Adenosyl-L-homocysteine + H2O <=> Adenosine + L-Homocysteine (R00192, EC 3.13.2.1). Catalysed by adenosylhomocysteinase: ahcY (FAK_01850).
Step 4: L-Serine + L-Homocysteine => L-Cystathionine. Reaction R01290. No gene is listed for this step.

## Further reactions
S-Adenosyl-L-methionine => S-Adenosylmethioninamine. S-Adenosyl-L-methionine + H+ <=> S-Adenosylmethioninamine + CO2 (R00178, EC 4.1.1.50). Catalysed by S-adenosylmethionine decarboxylase: speD (FAK_36640).
S-Adenosylmethioninamine => 5'-Methylthioadenosine. S-Adenosylmethioninamine + Putrescine <=> 5'-Methylthioadenosine + Spermidine (R01920, EC 2.5.1.16). Catalysed by spermidine synthase: speE2 (FAK_36650).
5'-Methylthioadenosine => S-Methyl-5-thio-D-ribose 1-phosphate. 5'-Methylthioadenosine + Orthophosphate <=> Adenine + S-Methyl-5-thio-D-ribose 1-phosphate (R01402, EC 2.4.2.28). Catalysed by purine-nucleoside/S-methyl-5'-thioadenosine phosphorylase / adenosine deaminase: FAK_37920.
S-Methyl-5-thio-D-ribose 1-phosphate <=> S-Methyl-5-thio-D-ribulose 1-phosphate (R04420, EC 5.3.1.23). Catalysed by methylthioribose-1-phosphate isomerase: mtnA (FAK_38790).
5'-Methylthioadenosine => 5'-S-Methyl-5'-thioinosine. 5'-Methylthioadenosine + H2O <=> 5'-S-Methyl-5'-thioinosine + Ammonia (R09660, EC 3.5.4.31). Catalysed by 5-methylthioadenosine/S-adenosylhomocysteine deaminase: mtaD (FAK_05500), mtaD (FAK_05510).
L-Aspartate 4-semialdehyde => L-Homocysteine. Hydrogen sulfide + L-Aspartate 4-semialdehyde + 2 Reduced ferredoxin + 2 H+ <=> L-Homocysteine + H2O + 2 Oxidized ferredoxin (R12505, EC 2.8.1.16). Catalysed by L-aspartate semialdehyde sulfurtransferase: FAK_14090; L-aspartate semialdehyde sulfurtransferase ferredoxin: FAK_14100.
S-Inosyl-L-homocysteine => S-Adenosyl-L-homocysteine. S-Adenosyl-L-homocysteine + H2O <=> S-Inosyl-L-homocysteine + Ammonia (R00193, EC 3.5.4.28). Catalysed by 5-methylthioadenosine/S-adenosylhomocysteine deaminase: mtaD.
2-Oxobutanoate <=> (S)-2-Aminobutanoate. (S)-2-Aminobutanoate + 2-Oxoglutarate <=> 2-Oxobutanoate + L-Glutamate (R10991, EC 2.6.1.42). Catalysed by branched-chain amino acid aminotransferase: FAK_38240, ilvK (FAK_38800).
L-Cysteine <=> Pyruvate. L-Cysteine + H2O <=> Hydrogen sulfide + Pyruvate + Ammonia (R00782, EC 4.4.1.13). Catalysed by cysteine-S-conjugate beta-lyase: FAK_30350.
3-Sulfino-L-alanine => 3-Sulfinylpyruvate. 3-Sulfino-L-alanine + 2-Oxoglutarate <=> 3-Sulfinylpyruvate + L-Glutamate (R02619, EC 2.6.1.1). Catalysed by aspartate aminotransferase: FAK_22900; aspartate aminotransferase: FAK_19320.
Mercaptopyruvate => Pyruvate. Mercaptopyruvate + Thioredoxin <=> Hydrogen sulfide + Pyruvate + Thioredoxin disulfide (R03105, EC 2.8.1.2). Catalysed by thiosulfate/3-mercaptopyruvate sulfurtransferase: FAK_10250.
L-Cysteine <=> Mercaptopyruvate. L-Cysteine + 2-Oxoglutarate <=> Mercaptopyruvate + Glutamate (R00896, EC 2.6.1.1). Catalysed by aspartate aminotransferase: FAK_22900; aspartate aminotransferase: FAK_19320.
L-Cysteate <=> 3-Sulfopyruvate. L-Cysteate + 2-Oxoglutarate <=> 3-Sulfopyruvate + L-Glutamate (R02433, EC 2.6.1.1). Catalysed by aspartate aminotransferase: FAK_22900; aspartate aminotransferase: FAK_19320.
L-Cystine => Thiocysteine. L-Cystine + H2O <=> Pyruvate + Ammonia + Thiocysteine (R02408, EC 4.4.1.13). Catalysed by cysteine-S-conjugate beta-lyase: FAK_30350.
3-Phosphonooxypyruvate <=> 3-Phospho-D-glycerate. 3-Phospho-D-glycerate + NAD+ <=> 3-Phosphonooxypyruvate + NADH + H+ (R01513, EC 1.1.1.95). Catalysed by D-3-phosphoglycerate dehydrogenase / 2-oxoglutarate reductase: FAK_02580, FAK_34840.
O-Phospho-L-serine => L-Cysteine. O-Phospho-L-serine + Hydrogen sulfide <=> L-Cysteine + Orthophosphate (R07274, EC 2.5.1.47). Catalysed by cysteine synthase: cysK.
(S)-3-Sulfolactate <=> 3-Sulfopyruvate. (S)-3-Sulfolactate + NAD+ <=> 3-Sulfopyruvate + NADH + H+ (R05693, EC 1.1.1.310). Catalysed by (S)-sulfolactate dehydrogenase: FAK_06040.
(2R)-3-Sulfolactate <=> 3-Sulfopyruvate. (2R)-3-Sulfolactate + NAD+ <=> 3-Sulfopyruvate + NADH + H+ (R07136, EC 1.1.1.37). Catalysed by malate dehydrogenase: mdh (FAK_27180).
(2R)-3-Sulfolactate <=> 3-Sulfopyruvate. (2R)-3-Sulfolactate + NADP+ <=> 3-Sulfopyruvate + NADPH + H+ (R07137, EC 1.1.1.338). Catalysed by (2R)-3-sulfolactate dehydrogenase (NADP+): FAK_06050.
(2R)-3-Sulfolactate => HSO3- + Pyruvate. (2R)-3-Sulfolactate <=> Pyruvate + HSO3- (R07633, EC 4.4.1.24). Catalysed by (2R)-sulfolactate sulfo-lyase subunit alpha: FAK_06060, FAK_22140; (2R)-sulfolactate sulfo-lyase subunit beta: FAK_06070, FAK_22130.

## Compounds on the reference map, across all species
S-Adenosyl-L-methionine; S-Adenosyl-L-homocysteine; Pyruvate; L-Alanine; L-Aspartate; Glutathione; Sulfate; L-Serine; L-Methionine; Sulfite; L-Cysteine; 2-Oxobutanoate; L-Homocysteine; 5'-Methylthioadenosine; 3-Phospho-D-glycerate; L-Homoserine; Hydrogen sulfide; Methanethiol; L-Aspartate 4-semialdehyde; L-Cystine; L-Cysteate; 3-Sulfino-L-alanine; D-Cysteine; Mercaptopyruvate; O-Acetyl-L-serine; O-Phospho-L-serine; O-Acetyl-L-homoserine; O-Phospho-L-homoserine; O-Succinyl-L-homoserine; S-Adenosylmethioninamine; 4-Methylthio-2-oxobutanoic acid; 1-Aminocyclopropane-1-carboxylate; L-Homocystine; Thiocysteine; Dehydroalanine; L-Cystathionine; (S)-2-Aminobutanoate; L-Methionine S-oxide; 4-Phospho-L-aspartate; 5-Methylthio-D-ribose; N-Formylmethionine; 3-Phosphonooxypyruvate; S-Inosyl-L-homocysteine; S-Ribosyl-L-homocysteine; S-Methyl-5-thio-D-ribose 1-phosphate; S-Methyl-5-thio-D-ribulose 1-phosphate; Nicotianamine; Aminoacyl-L-methionine; S-Glutathionyl-L-cysteine; 3-Sulfinylpyruvate; 3-Sulfopyruvate; 3-Mercaptolactate; S-Sulfo-L-cysteine; Ethylene; 3-(Methylthio)propanoate; Sulfur dioxide; 1-Deoxy-D-xylulose 5-phosphate; HSO3-; (S)-3-Sulfolactate; (2R)-3-Sulfolactate; 1,2-Dihydroxy-5-(methylthio)pent-1-en-3-one; 2,3-Diketo-5-methylthiopentyl-1-phosphate; 2-Hydroxy-3-keto-5-methylthiopentenyl-1-phosphate; N-Acyl-L-homoserine lactone; 5'-S-Methyl-5'-thioinosine; gamma-L-Glutamyl-L-2-aminobutyrate; Ophthalmate; S-Methyl-1-thio-D-xylulose 5-phosphate

## Modules complete in this genome
Cysteine biosynthesis, serine => cysteine (M00021)

## Related pathways
Glycolysis / Gluconeogenesis; Alanine, aspartate and glutamate metabolism; Glycine, serine and threonine metabolism; Valine, leucine and isoleucine biosynthesis; Taurine and hypotaurine metabolism; Glutathione metabolism; Pyruvate metabolism; Propanoate metabolism; Pantothenate and CoA biosynthesis; Terpenoid backbone biosynthesis; Sulfur metabolism
